Organism: Roseobacter litoralis Och 149. Proteins placed by automatic annotation (unreviewed entries).

Sub-pathway: L-histidine from 5-phospho-alpha-D-ribose 1-diphosphate
Step 1 of 9: ATP phosphoribosyltransferase (EC 2.4.2.17). Genes: hisG (RLO149_c004090, F7ZHM8)
  1-(5-phospho-beta-D-ribosyl)-ATP + diphosphate = 5-phospho-alpha-D-ribose 1-diphosphate + ATP [RHEA:18473]
Step 2 of 9: phosphoribosyl-ATP diphosphatase (EC 3.6.1.31). Genes: hisE (RLO149_c026230, F7ZDI4)
  1-(5-phospho-beta-D-ribosyl)-ATP + H2O = 1-(5-phospho-beta-D-ribosyl)-5'-AMP + diphosphate + H(+) [RHEA:22828]
Step 3 of 9: phosphoribosyl-AMP cyclohydrolase (EC 3.5.4.19); phosphoribosyl-ATP diphosphatase (EC 3.6.1.31). Genes: hisL (RLO149_c019520, F7ZKB9)
  1-(5-phospho-beta-D-ribosyl)-5'-AMP + H2O = 1-(5-phospho-beta-D-ribosyl)-5-[(5-phospho-beta-D-ribosylamino)methylideneamino]imidazole-4-carboxamide [RHEA:20049]
  1-(5-phospho-beta-D-ribosyl)-ATP + H2O = 1-(5-phospho-beta-D-ribosyl)-5'-AMP + diphosphate + H(+) [RHEA:22828]
Step 4 of 9: 1-(5-phosphoribosyl)-5-[(5-phosphoribosylamino)methylideneamino]imidazole-4-carboxamide isomerase (EC 5.3.1.16). Genes: hisA (RLO149_c026210, F7ZDI2)
  1-(5-phospho-beta-D-ribosyl)-5-[(5-phospho-beta-D-ribosylamino)methylideneamino]imidazole-4-carboxamide = 5-[(5-phospho-1-deoxy-D-ribulos-1-ylimino)methylamino]-1-(5-phospho-beta-D-ribosyl)imidazole-4-carboxamide [RHEA:15469]
Step 5 of 9: imidazole glycerol-phosphate synthase (EC 4.3.2.10). Genes: hisF (RLO149_c026220, F7ZDI3)
  5-[(5-phospho-1-deoxy-D-ribulos-1-ylimino)methylamino]-1-(5-phospho-beta-D-ribosyl)imidazole-4-carboxamide + L-glutamine = D-erythro-1-(imidazol-4-yl)glycerol 3-phosphate + 5-amino-1-(5-phospho-beta-D-ribosyl)imidazole-4-carboxamide + L-glutamate + H(+) [RHEA:24793]
Step 5 of 9: imidazole glycerol-phosphate synthase (EC 4.3.2.10); glutaminase (EC 3.5.1.2). Genes: hisH (RLO149_c026180, F7ZDH9)
  5-[(5-phospho-1-deoxy-D-ribulos-1-ylimino)methylamino]-1-(5-phospho-beta-D-ribosyl)imidazole-4-carboxamide + L-glutamine = D-erythro-1-(imidazol-4-yl)glycerol 3-phosphate + 5-amino-1-(5-phospho-beta-D-ribosyl)imidazole-4-carboxamide + L-glutamate + H(+) [RHEA:24793]
  L-glutamine + H2O = L-glutamate + NH4(+) [RHEA:15889]
Step 6 of 9: imidazoleglycerol-phosphate dehydratase (EC 4.2.1.19). Genes: hisB (RLO149_c026170, F7ZDH8)
  D-erythro-1-(imidazol-4-yl)glycerol 3-phosphate = 3-(imidazol-4-yl)-2-oxopropyl phosphate + H2O [RHEA:11040]
Step 7 of 9: histidinol-phosphate transaminase (EC 2.6.1.9). Genes: hisC (RLO149_c027470, F7ZF86)
  L-histidinol phosphate + 2-oxoglutarate = 3-(imidazol-4-yl)-2-oxopropyl phosphate + L-glutamate [RHEA:23744]
Step 8 of 9: histidinol-phosphatase (EC 3.1.3.15). Genes: RLO149_c011520 (F7ZBW4)
  L-histidinol phosphate + H2O = L-histidinol + phosphate [RHEA:14465]
Step 9 of 9: histidinol dehydrogenase (EC 1.1.1.23). Genes: hisD (RLO149_c002700, F7ZGK0)
  L-histidinol + 2 NAD(+) + H2O = L-histidine + 2 NADH + 3 H(+) [RHEA:20641]

Pathway: L-histidine biosynthesis (amino-acid biosynthesis) in Roseobacter litoralis Och 149.
